One subsystem of EMBL GEMs Streptomyces cinnamoneus ATCC 12686, a genome-scale metabolic model of Streptomyces cinnamoneus ATCC 12686: 3 reactions and 1 gene.
The model file names no subsystems; reactions are grouped by the subsystem or pathway that their identifiers have in BiGG, VMH, KEGG or MetaCyc, so a group may be only a fragment of its pathway.

1. Galactose 1 phosphate uridylyltransferase, EC 2.7.7.64
   Alpha-D-Galactose 1-phosphate + H+ + UTP ⇌ Diphosphate + UDPgalactose  (cytosol)
   Genes: WP_071963255.1

2. Beta-glucuronidase (tryptophanyl)
   H2O + Tryptophanyl-beta-D-glucuronide → D-Glucuronate + H+ + L-Tryptophan  (cytosol)

3. Glucuronosyltransferase (tryptophanyl)
   L-Tryptophan + UDP-D-glucuronate ⇌ UDP + Tryptophanyl-beta-D-glucuronide  (cytosol)

Subsystem: Galactose metabolism